MapMan bin: Vesicle trafficking > multi-pathway trafficking regulation > vesicle tethering > RAB5-RAB7-dependent pathway > MON1-CCZ1 RAB7 nucleotide exchange factor complex
Species: Glycine max
Database: MapMan bin assignment (MapMan store resource 533)
Identifier: 22.5.2.5.5
Parent bin: Vesicle trafficking > multi-pathway trafficking regulation > vesicle tethering > RAB5-RAB7-dependent pathway
Child terms with annotated genes: Vesicle trafficking > multi-pathway trafficking regulation > vesicle tethering > RAB5-RAB7-dependent pathway > MON1-CCZ1 RAB7 nucleotide exchange factor complex > component MON1/SAND (2); Vesicle trafficking > multi-pathway trafficking regulation > vesicle tethering > RAB5-RAB7-dependent pathway > MON1-CCZ1 RAB7 nucleotide exchange factor complex > component CCZ1 (3)

Vesicle trafficking > multi-pathway trafficking regulation > vesicle tethering > RAB5-RAB7-dependent pathway > MON1-CCZ1 RAB7 nucleotide exchange factor complex > component MON1/SAND (2):
- LOC100814534 (vacuolar fusion protein MON1 homolog)
- LOC100816794 (vacuolar fusion protein MON1 homolog)

Vesicle trafficking > multi-pathway trafficking regulation > vesicle tethering > RAB5-RAB7-dependent pathway > MON1-CCZ1 RAB7 nucleotide exchange factor complex > component CCZ1 (3):
glyma.09g063600, LOC100792001, LOC100815283
